Organism: Roseobacter denitrificans OCh 114. Proteins placed by automatic annotation (unreviewed entries).

Member: enoyl-[acyl-carrier-protein] reductase (NADH) (EC 1.3.1.9). Genes: fabI (RD1_3925, Q161G1), fabI-2 (RD1_3199, Q163Z0)
  a 2,3-saturated acyl-[ACP] + NAD(+) = a (2E)-enoyl-[ACP] + NADH + H(+) [RHEA:10240]
Member: 3-hydroxyacyl-[acyl-carrier-protein] dehydratase (EC 4.2.1.59). Genes: fabA (RD1_3923, Q161G3)
  a (3R)-hydroxyacyl-[ACP] = a (2E)-enoyl-[ACP] + H2O [RHEA:13097]
Member: 3-oxoacyl-[acyl-carrier-protein] reductase (EC 1.1.1.100). Genes: RD1_3039 (Q164P1)
  a (3R)-hydroxyacyl-[ACP] + NADP(+) = a 3-oxoacyl-[ACP] + NADPH + H(+) [RHEA:17397]
Member: beta-ketoacyl-[acyl-carrier-protein] synthase I (EC 2.3.1.41); beta-ketoacyl-[acyl-carrier-protein] synthase II (EC 2.3.1.179). Genes: fabF (RD1_3036, Q164P4)
  a fatty acyl-[ACP] + malonyl-[ACP] + H(+) = a 3-oxoacyl-[ACP] + holo-[ACP] + CO2 [RHEA:22836]
  (9Z)-hexadecenoyl-[ACP] + malonyl-[ACP] + H(+) = 3-oxo-(11Z)-octadecenoyl-[ACP] + holo-[ACP] + CO2 [RHEA:55040]
Other members. Genes: accB (RD1_2850, Q165G7)

Pathway: fatty acid biosynthesis (lipid metabolism) in Roseobacter denitrificans OCh 114.
